Organism: Rattus norvegicus (translated from human by orthology)

Regulation collected from pathway and interaction resources:
1. Foxp3 regulates transcription of [this gene product] [HTRIdb; PMID 20554955]

Target: Setd3
Identifier: G3V6U9
Protein name: Actin-histidine N-methyltransferase